Nutrient uptake > metal homeostasis > iron > iron storage > non-haem ferritin
Helianthus annuus, MapMan bin assignment (PLAZA 5.0)

Identifier: 25.4.2.4.1
Parent bin: Nutrient uptake > metal homeostasis > iron > iron storage

Genes assigned to this bin (6):
HanXRQChr07g0203041, HanXRQChr08g0221961, HanXRQChr14g0459361, HanXRQChr16g0509611, HanXRQChr16g0509631, HanXRQChr17g0560901
